Organism: Elaeis guineensis
Source: MapMan bin assignment (PLAZA 5.0)

Genes assigned to this bin (2):
- p5.00_sc00185_p0022
- p5.00_sc00231_p0011

MapMan bin: RNA biosynthesis > RNA polymerase II-dependent transcription > transcription initiation > TFIIh basal transcription factor complex > core module > component SSL1
Identifier: 15.3.3.5.1.2
Parent bin: RNA biosynthesis > RNA polymerase II-dependent transcription > transcription initiation > TFIIh basal transcription factor complex > core module
